Pathway: Other types of O-glycan biosynthesis - Rathayibacter rathayi
KEGG pathway rry00514
Organism: Rathayibacter rathayi (Prokaryotes > Bacteria > Actinomycetota > Rathayibacter)
The steps and any description are KEGG's general ones. This genome's genes are matched to them by orthology.
Class: Metabolism > Glycan biosynthesis and metabolism

O-linked glycosylation is the attachment of monosaccharides to the hydroxyl groups of amino acids, mostly serine and threonine, and is found in eukaryotes, archaea and bacteria. O-glycans exhibit diverse types of modifications where the innermost monosaccharide is N-acetylgalactosamine (map00512), mannose in mammals (map00515), and others (this map) including N-acetylglucosamine, fucose, glucose, galactose, mannose in yeast and arabinose in plants.

Reactions
* Dolichyl phosphate D-mannose + [Protein]-L-serine <=> Dolichyl phosphate + G13027 (R07620, EC 2.4.1.109). Catalysed by dolichyl-phosphate-mannose-protein mannosyltransferase: C1O28_09490.
